gluconeogenesis I

Organism: Zea mays Ki11
Source: MaizeGDB_E2P2_Ki11 E2P2 pathway table (computationally predicted pathway/genome database)

Reactions in order:
1. (S)-malate + NAD+ <=> oxaloacetate + NADH + H+ (EC 1.1.1.37; MALATE-DEH-RXN)
   enzyme: (S)-malate dehydrogenase (NAD(+), oxaloacetate-forming), encoded by Zm00030ab041310, Zm00030ab045700, Zm00030ab052970, Zm00030ab059010, Zm00030ab060780, Zm00030ab074160, Zm00030ab134500, Zm00030ab158360, Zm00030ab179990, Zm00030ab189180, Zm00030ab223060, Zm00030ab263740, Zm00030ab292160, Zm00030ab297590, Zm00030ab305600, Zm00030ab330460, Zm00030ab346560
2. oxaloacetate + ATP <=> CO2 + phosphoenolpyruvate + ADP (EC 4.1.1.49; PEPCARBOXYKIN-RXN)
   enzyme: phosphoenolpyruvate carboxykinase (ATP), encoded by Zm00030ab011310, Zm00030ab081690, Zm00030ab114270, Zm00030ab202690, Zm00030ab260130, Zm00030ab335510, Zm00030ab344030, Zm00030ab401030, Zm00030ab433870
3. (S)-malate + NAD+ => pyruvate + CO2 + NADH (EC 1.1.1.38; 1.1.1.39-RXN)
   enzyme: malate dehydrogenase (oxaloacetate-decarboxylating), encoded by Zm00030ab324120
4. (S)-malate + NADP+ => pyruvate + CO2 + NADPH (EC 1.1.1.40; MALIC-NADP-RXN)
   enzyme: malate dehydrogenase (oxaloacetate-decarboxylating) (NADP(+)), encoded by Zm00030ab000870, Zm00030ab010840, Zm00030ab038800, Zm00030ab083120, Zm00030ab089190, Zm00030ab121210, Zm00030ab143750, Zm00030ab154510, Zm00030ab264920, Zm00030ab284380, Zm00030ab286680, Zm00030ab286690, Zm00030ab352460, Zm00030ab373420, Zm00030ab421000
5. H2O + pyruvate + ATP <=> 2 H+ + phosphate + phosphoenolpyruvate + AMP (EC 2.7.9.2; PEPSYNTH-RXN)
   no enzyme is linked to this step in the database
   follows step 3
6. phosphoenolpyruvate + H2O <=> 2-phospho-D-glycerate (EC 4.2.1.11; 2PGADEHYDRAT-RXN)
   enzyme: phosphopyruvate hydratase, encoded by Zm00030ab026910, Zm00030ab068560, Zm00030ab098710, Zm00030ab312590, Zm00030ab380730, Zm00030ab400620
   follows step 2
7. 2-phospho-D-glycerate <=> 3-phospho-D-glycerate (EC 5.4.2.12; 3PGAREARR-RXN)
   enzyme: phosphoglycerate mutase (2,3-diphosphoglycerate-independent), encoded by Zm00030ab015930, Zm00030ab036270, Zm00030ab090260, Zm00030ab108330, Zm00030ab137660, Zm00030ab149500, Zm00030ab371160, Zm00030ab413970
8. 3-phospho-D-glycerate + ATP <=> 3-phospho-D-glyceroyl phosphate + ADP (EC 2.7.2.3; PHOSGLYPHOS-RXN)
   enzyme: phosphoglycerate kinase, encoded by Zm00030ab047240, Zm00030ab047270, Zm00030ab150470, Zm00030ab234280, Zm00030ab292550, Zm00030ab355240
9. H+ + 3-phospho-D-glyceroyl phosphate + NADH <=> D-glyceraldehyde 3-phosphate + phosphate + NAD+ (EC 1.2.1.12; GAPOXNPHOSPHN-RXN)
   enzyme: glyceraldehyde-3-phosphate dehydrogenase (phosphorylating), encoded by Zm00030ab006640, Zm00030ab080430, Zm00030ab110230, Zm00030ab173700, Zm00030ab184500, Zm00030ab208600, Zm00030ab234360, Zm00030ab248050, Zm00030ab263380, Zm00030ab428360, Zm00030ab428410
10. glycerone phosphate <=> D-glyceraldehyde 3-phosphate (EC 5.3.1.1; TRIOSEPISOMERIZATION-RXN)
   enzyme: triose-phosphate isomerase, encoded by Zm00030ab103550, Zm00030ab124120, Zm00030ab128460, Zm00030ab262750, Zm00030ab302780, Zm00030ab321800, Zm00030ab338150, Zm00030ab348190, Zm00030ab370120, Zm00030ab414330
   follows step 11
11. glycerone phosphate + D-glyceraldehyde 3-phosphate <=> β-D-fructofuranose 1,6-bisphosphate (EC 4.1.2.13; F16ALDOLASE-RXN)
   enzyme: fructose-bisphosphate aldolase, encoded by Zm00030ab126180, Zm00030ab144240, Zm00030ab158870, Zm00030ab189710, Zm00030ab202150, Zm00030ab337030, Zm00030ab367830, Zm00030ab389340, Zm00030ab411430
   follows step 9
12. β-D-fructofuranose 1,6-bisphosphate + H2O => β-D-fructofuranose 6-phosphate + phosphate (EC 3.1.3.11; F16BDEPHOS-RXN; location: periplasm (sensu Gram-negative Bacteria), cytosol)
   enzyme: fructose-bisphosphatase, encoded by Zm00030ab012110, Zm00030ab146510, Zm00030ab350770, Zm00030ab392090
13. β-D-fructofuranose 6-phosphate <=> α-D-glucose 6-phosphate (EC 5.3.1.9; PGLUCISOM-RXN)
   enzyme: glucose-6-phosphate isomerase, encoded by Zm00030ab059180, Zm00030ab101060, Zm00030ab202990, Zm00030ab317490, Zm00030ab353490

Genes (101): Zm00030ab041310, Zm00030ab045700, Zm00030ab052970, Zm00030ab059010, Zm00030ab060780, Zm00030ab074160, Zm00030ab134500, Zm00030ab158360, Zm00030ab179990, Zm00030ab189180, Zm00030ab223060, Zm00030ab263740, Zm00030ab292160, Zm00030ab297590, Zm00030ab305600, Zm00030ab330460, Zm00030ab346560, Zm00030ab011310, Zm00030ab081690, Zm00030ab114270, Zm00030ab202690, Zm00030ab260130, Zm00030ab335510, Zm00030ab344030, Zm00030ab401030, Zm00030ab433870, Zm00030ab324120, Zm00030ab000870, Zm00030ab010840, Zm00030ab038800, Zm00030ab083120, Zm00030ab089190, Zm00030ab121210, Zm00030ab143750, Zm00030ab154510, Zm00030ab264920, Zm00030ab284380, Zm00030ab286680, Zm00030ab286690, Zm00030ab352460, Zm00030ab373420, Zm00030ab421000, Zm00030ab026910, Zm00030ab068560, Zm00030ab098710, Zm00030ab312590, Zm00030ab380730, Zm00030ab400620, Zm00030ab015930, Zm00030ab036270, Zm00030ab090260, Zm00030ab108330, Zm00030ab137660, Zm00030ab149500, Zm00030ab371160, Zm00030ab413970, Zm00030ab047240, Zm00030ab047270, Zm00030ab150470, Zm00030ab234280, Zm00030ab292550, Zm00030ab355240, Zm00030ab006640, Zm00030ab080430, Zm00030ab110230, Zm00030ab173700, Zm00030ab184500, Zm00030ab208600, Zm00030ab234360, Zm00030ab248050, Zm00030ab263380, Zm00030ab428360, Zm00030ab428410, Zm00030ab103550, Zm00030ab124120, Zm00030ab128460, Zm00030ab262750, Zm00030ab302780, Zm00030ab321800, Zm00030ab338150, Zm00030ab348190, Zm00030ab370120, Zm00030ab414330, Zm00030ab126180, Zm00030ab144240, Zm00030ab158870, Zm00030ab189710, Zm00030ab202150, Zm00030ab337030, Zm00030ab367830, Zm00030ab389340, Zm00030ab411430, Zm00030ab012110, Zm00030ab146510, Zm00030ab350770, Zm00030ab392090, Zm00030ab059180, Zm00030ab101060, Zm00030ab202990, Zm00030ab317490, Zm00030ab353490

Identifier: GLUCONEO-PWY
Pathway class: Gluconeogenesis
Linked pathways: (S)-malate -> acetyl-CoA + H2O + glyoxylate => H+ + (S)-malate + coenzyme A
Evidence in the reference record: experimental

Summary (from the reference record of this pathway):
Gluconeogenesis is the generation of glucose from non-sugar carbon substrates like pyruvate, lactate, glycerol and a variety of amino acids. The conversion of amino acids into sugars occurs through the release of acetyl-CoA during their oxidation (e.g. fatty acid β-oxidation II (peroxisome)), which is then converted into oxaloacetate via the glyoxylate cycle. Pyruvate orthophosphate dikinase (PPDK), which catalyzes the conversion of pyruvate into phosphoenolpyruvate (PEP), is known for its role in C4 photosynthesis but has no established function in C3 plants. In Arabidopsis thaliana, one gene is thought to encode this enzyme. It has been proposed that it might provide a source of PEP to gluconeogenesis although this remains to be ascertained [PMID 16915520]. Although many of the steps in the gluconeogenesis pathways are shared with those of the glycolysis IV (plant cytosol), gluconeogenesis cannot be considered as a reversible occurrence of glycolysis because the three irreversible steps in glycolysis are bypassed in gluconeogenesis. Indeed, this mechanism ensures that both pathways do not function at the same time. One of these bypasses is the conversion step from fructose 1,6-bisphosphate to β-D-fructofuranose 6-phosphate: the glycolytic reaction is irreversibly catalyzed by phosphofructokinase, whereas, in gluconeogenesis, this is performed by a fructose-1.6-bisphosphatase. Further details concerning the regulation of gluconeogenesis/glycolysis can be found in. Note: The existence of this pathway in poplar has been computationally predicted. A preliminary review by a curator, based on various criteria, indicates that the pathway might be relevant in poplar. Nevertheless, the existence of this pathway in poplar has not been experimentally verified. For more information on the pathway please refer to the corresponding PlantCyc pathway linked to this page.
